Siroheme biosynthesis in Jiangella asiatica

Class: Porphyrin-containing compound metabolism. Proteins placed by automatic annotation (unreviewed entries).

Sub-pathway: sirohydrochlorin from precorrin-2
Step 1 of 1: precorrin-2 dehydrogenase (EC 1.3.1.76). Genes: cobA (E1269_14595, A0A4R5DBR8)
  precorrin-2 + NAD(+) = sirohydrochlorin + NADH + 2 H(+) [RHEA:15613]
